Organism: Rhodopseudomonas pseudopalustris. Proteins placed by automatic annotation (unreviewed entries).

Sub-pathway: protein N(6)-(lipoyl)lysine from octanoyl-[acyl-carrier-protein]
Step 1 of 2: lipoyl(octanoyl) transferase (EC 2.3.1.181). Genes: lipB (SAMN05444123_10856, A0A1H8V5T6)
  octanoyl-[ACP] + L-lysyl-[protein] = N(6)-octanoyl-L-lysyl-[protein] + holo-[ACP] + H(+) [RHEA:17665]
Step 2 of 2: lipoyl synthase (EC 2.8.1.8). Genes: lipA (SAMN05444123_10535, A0A1H8SR31)
  [[Fe-S] cluster scaffold protein carrying a second [4Fe-4S](2+) cluster] + N(6)-octanoyl-L-lysyl-[protein] + 2 oxidized [2Fe-2S]-[ferredoxin] + 2 S-adenosyl-L-methionine + 4 H(+) = [[Fe-S] cluster scaffold protein] + N(6)-[(R)-dihydrolipoyl]-L-lysyl-[protein] + 4 Fe(3+) + 2 hydrogen sulfide + 2 5'-deoxyadenosine + 2 L-methionine + 2 reduced [2Fe-2S]-[ferredoxin] [RHEA:16585]

Pathway: protein lipoylation via endogenous pathway (protein modification) in Rhodopseudomonas pseudopalustris.
